XMP biosynthesis via salvage pathway in Aliidiomarina halalkaliphila

Class: Purine metabolism. Proteins placed by automatic annotation (unreviewed entries).

Sub-pathway: XMP from xanthine
Step 1 of 1: xanthine phosphoribosyltransferase (EC 2.4.2.22); hypoxanthine phosphoribosyltransferase (EC 2.4.2.8). Genes: gpt (FM042_01115, A0A552X3C8)
  XMP + diphosphate = xanthine + 5-phospho-alpha-D-ribose 1-diphosphate [RHEA:10800]
  IMP + diphosphate = hypoxanthine + 5-phospho-alpha-D-ribose 1-diphosphate [RHEA:17973]
  GMP + diphosphate = guanine + 5-phospho-alpha-D-ribose 1-diphosphate [RHEA:25424]
